Organism: Micromonas commoda
Source: MapMan bin assignment (PLAZA 5.0)

Component (1):
MCO04G035

Component (1):
MCO11G708

SUMO-ligase component (1):
MCO09G684

MapMan bin: DNA damage response > homologous recombination repair (HR) > Smc5-Smc6 complex > NSE2-SMC5-SMC6 subcomplex
Identifier: 14.3.6.1
Parent bin: DNA damage response > homologous recombination repair (HR) > Smc5-Smc6 complex
Child terms with annotated genes: DNA damage response > homologous recombination repair (HR) > Smc5-Smc6 complex > NSE2-SMC5-SMC6 subcomplex > component SMC5 (1); DNA damage response > homologous recombination repair (HR) > Smc5-Smc6 complex > NSE2-SMC5-SMC6 subcomplex > component SMC6 (1); DNA damage response > homologous recombination repair (HR) > Smc5-Smc6 complex > NSE2-SMC5-SMC6 subcomplex > SUMO-ligase component HYP2/NSE2 (1)
